Predicted complex ASH2L-ATN1-HCFC2-KANSL1 and others
Organism: Homo sapiens
Complex Portal accession: CPX-26186

Components:
- ATN1 (Atrophin-1, UniProt P54259)
- KMT2A (Histone-lysine N-methyltransferase 2A, UniProt Q03164)
- NCOA6 (Nuclear receptor coactivator 6, UniProt Q14686)
- MSL1 (Male-specific lethal 1 homolog, UniProt Q68DK7)
- KANSL1 (KAT8 regulatory NSL complex subunit 1, UniProt Q7Z3B3)
- MSL3 (MSL complex subunit 3, UniProt Q8N5Y2)
- KMT2C (Histone-lysine N-methyltransferase 2C, UniProt Q8NEZ4)
- MCRS1 (Microspherule protein 1, UniProt Q96EZ8)
- PHF20 (PHD finger protein 20, UniProt Q9BVI0)
- KAT8 (Histone acetyltransferase KAT8, UniProt Q9H7Z6)
- KANSL3 (KAT8 regulatory NSL complex subunit 3, UniProt Q9P2N6)
- ASH2L (Set1/Ash2 histone methyltransferase complex subunit ASH2, UniProt Q9UBL3)
- KMT2B (Histone-lysine N-methyltransferase 2B, UniProt Q9UMN6)
- HCFC2 (Host cell factor 2, UniProt Q9Y5Z7)

Evidence: machine learning method evidence used in automatic assertion (ECO:0008004)